Isopentenyl diphosphate biosynthesis via DXP pathway in Acetohalobium arabaticum DSM 5501

Class: Isoprenoid biosynthesis. Proteins placed by automatic annotation (unreviewed entries).

Sub-pathway: isopentenyl diphosphate from 1-deoxy-D-xylulose 5-phosphate
Step 1 of 6: 1-deoxy-D-xylulose-5-phosphate reductoisomerase (EC 1.1.1.267). Genes: dxr (Acear_1605, D9QRH0)
  2-C-methyl-D-erythritol 4-phosphate + NADP(+) = 1-deoxy-D-xylulose 5-phosphate + NADPH + H(+) [RHEA:13717]
Step 2 of 6: 2-C-methyl-D-erythritol 4-phosphate cytidylyltransferase (EC 2.7.7.60). Genes: ispD (Acear_0136, D9QSZ9)
  2-C-methyl-D-erythritol 4-phosphate + CTP + H(+) = 4-CDP-2-C-methyl-D-erythritol + diphosphate [RHEA:13429]
Step 3 of 6: 4-(cytidine 5'-diphospho)-2-C-methyl-D-erythritol kinase (EC 2.7.1.148). Genes: ispE (Acear_0081, D9QSU4)
  4-CDP-2-C-methyl-D-erythritol + ATP = 4-CDP-2-C-methyl-D-erythritol 2-phosphate + ADP + H(+) [RHEA:18437]
Step 4 of 6: 2-C-methyl-D-erythritol 2,4-cyclodiphosphate synthase (EC 4.6.1.12). Genes: ispF (Acear_0137, D9QT00)
  4-CDP-2-C-methyl-D-erythritol 2-phosphate = 2-C-methyl-D-erythritol 2,4-cyclic diphosphate + CMP [RHEA:23864]
Step 5 of 6: (E)-4-hydroxy-3-methylbut-2-enyl-diphosphate synthase (flavodoxin) (EC 1.17.7.3). Genes: ispG (Acear_1602, D9QRG7)
  (2E)-4-hydroxy-3-methylbut-2-enyl diphosphate + oxidized [flavodoxin] + H2O + 2 H(+) = 2-C-methyl-D-erythritol 2,4-cyclic diphosphate + reduced [flavodoxin] [RHEA:43604]
Step 6 of 6: 4-hydroxy-3-methylbut-2-enyl diphosphate reductase (EC 1.17.7.4). Genes: ispH (Acear_1037, D9QPX2)
  isopentenyl diphosphate + 2 oxidized [2Fe-2S]-[ferredoxin] + H2O = (2E)-4-hydroxy-3-methylbut-2-enyl diphosphate + 2 reduced [2Fe-2S]-[ferredoxin] + 2 H(+) [RHEA:24488]
  dimethylallyl diphosphate + 2 oxidized [2Fe-2S]-[ferredoxin] + H2O = (2E)-4-hydroxy-3-methylbut-2-enyl diphosphate + 2 reduced [2Fe-2S]-[ferredoxin] + 2 H(+) [RHEA:24825]
